Subunit: KLHL20
Organism: Homo sapiens

Predicted complexes listed under this subunit:
MAP3K13, KLHL20 [hu.MAP3]
FCGR3B, KLHL20 [hu.MAP, hu.MAP2]